Organism: Aliidongia dinghuensis. Proteins placed by automatic annotation (unreviewed entries).

Sub-pathway: CO(2) and NH(3) from urea (urease route)
Step 1 of 1: urease (EC 3.5.1.5). Genes: ureB (GCM10011611_28500, A0A8J3E2F5), ureC (GCM10011611_28490, A0A8J3E431), ureA (GCM10011611_28510, A0A8J3E5C6)
  urea + 2 H2O + H(+) = hydrogencarbonate + 2 NH4(+) [RHEA:20557]

Pathway: urea degradation (nitrogen metabolism) in Aliidongia dinghuensis.
